One subsystem of Path2Models BMID000000140272, a genome-scale metabolic model of Drosophila simulans: 5 reactions and 3 genes.
The model assigns no subsystems; reactions are grouped by the KEGG pathway of their KEGG reaction, so a group may be only a fragment of its pathway. Arrows are two-way because the pipeline did not curate directions.

1. protein N6-(octanoyl)lysine:sulfur sulfurtransferase, EC 2.8.1.8
   2 5'-deoxyadenosine + 2 L-methionine zwitterion + a [lipoyl-carrier protein] N6-lipoyl-L-lysine <=> 2 S-adenosyl-L-methionine + Protein N6-(octanoyl)lysine + 2 a sulfur acceptor  (intracellular)
   Genes: Dsim_GD12187

2. octanoyl-[acp]:protein N6-octanoyltransferase, EC 2.3.1.181
   apoprotein + octanoyl-[acyl-carrier protein] <=> Protein N6-(octanoyl)lysine + holo-[acyl-carrier protein]  (intracellular)
   Genes: Dsim_GD19677

3. lipoyl-[acp]:protein N6-lipoyltransferase, EC 2.3.1.181
   holo-[acyl-carrier protein] + a [lipoyl-carrier protein] N6-lipoyl-L-lysine <=> Lipoyl-[acp] + apoprotein  (intracellular)
   Genes: Dsim_GD19677

4. octanoyl-[acp]:sulfur sulfurtransferase, EC 2.8.1.8
   2 5'-deoxyadenosine + 2 L-methionine zwitterion + Lipoyl-[acp] <=> 2 S-adenosyl-L-methionine + 2 a sulfur acceptor + octanoyl-[acyl-carrier protein]  (intracellular)
   Genes: Dsim_GD12187

5. R07771, EC 2.7.7.63
   AMP + a [lipoyl-carrier protein] N6-lipoyl-L-lysine <=> lipoyl-AMP(1-) + apoprotein  (intracellular)
   Genes: Dsim_GD11173

Subsystem: Lipoic acid metabolism